Peptidoglycan biosynthesis - Candidatus Fermentithermobacillus carboniphilus
KEGG pathway fcz00550
Organism: Candidatus Fermentithermobacillus carboniphilus (Prokaryotes > Bacteria > other Bacillota > Fermentithermobacillus)
The steps and any description are KEGG's general ones. This genome's genes are matched to them by orthology.
Only part of this genome's gene assignments is listed here.
Class: Metabolism > Glycan biosynthesis and metabolism

## Reactions
- UDP-N-acetyl-alpha-D-glucosamine => UDP-N-acetyl-3-(1-carboxyvinyl)-D-glucosamine. Phosphoenolpyruvate + UDP-N-acetyl-alpha-D-glucosamine <=> UDP-N-acetyl-3-(1-carboxyvinyl)-D-glucosamine + Orthophosphate (R00660, EC 2.5.1.7). Catalysed by UDP-N-acetylglucosamine 1-carboxyvinyltransferase: murA (IMF26_07545).
- UDP-N-acetyl-3-(1-carboxyvinyl)-D-glucosamine => UDP-N-acetylmuramate. UDP-N-acetylmuramate + NAD+ <=> UDP-N-acetyl-3-(1-carboxyvinyl)-D-glucosamine + NADH + H+ (R03191, EC 1.3.1.98). Catalysed by UDP-N-acetylmuramate dehydrogenase: murB (IMF26_08145).
- UDP-N-acetylmuramoyl-L-alanine => UDP-N-acetylmuramoyl-L-alanyl-D-glutamate. ATP + UDP-N-acetylmuramoyl-L-alanine + D-Glutamate <=> ADP + Orthophosphate + UDP-N-acetylmuramoyl-L-alanyl-D-glutamate (R02783, EC 6.3.2.9). Catalysed by UDP-N-acetylmuramoylalanine--D-glutamate ligase: murD (IMF26_03090).
- MurAc(oyl-L-Ala-D-gamma-Glu-L-Lys-D-Ala-D-Ala)-diphospho-undecaprenol => Undecaprenyl-diphospho-N-acetylmuramoyl-(N-acetylglucosamine)-L-alanyl-gamma-D-glutamyl-L-lysyl-D-alanyl-D-alanine. MurAc(oyl-L-Ala-D-gamma-Glu-L-Lys-D-Ala-D-Ala)-diphospho-undecaprenol + UDP-N-acetyl-alpha-D-glucosamine <=> Undecaprenyl-diphospho-N-acetylmuramoyl-(N-acetylglucosamine)-L-alanyl-gamma-D-glutamyl-L-lysyl-D-alanyl-D-alanine + UDP (R05662, EC 2.4.1.227). Catalysed by UDP-N-acetylglucosamine--N-acetylmuramyl-(pentapeptide) pyrophosphoryl-undecaprenol N-acetylglucosamine transferase: murG (IMF26_10965).
- Undecaprenyl-diphospho-N-acetylmuramoyl-L-alanyl-D-glutamyl-meso-2,6-diaminopimeloyl-D-alanyl-D-alanine => Undecaprenyl-diphospho-N-acetylmuramoyl-(N-acetylglucosamine)-L-alanyl-D-glutamyl-meso-2,6-diaminopimeloyl-D-alanyl-D-alanine. Undecaprenyl-diphospho-N-acetylmuramoyl-L-alanyl-D-glutamyl-meso-2,6-diaminopimeloyl-D-alanyl-D-alanine + UDP-N-acetyl-alpha-D-glucosamine <=> Undecaprenyl-diphospho-N-acetylmuramoyl-(N-acetylglucosamine)-L-alanyl-D-glutamyl-meso-2,6-diaminopimeloyl-D-alanyl-D-alanine + UDP (R05032, EC 2.4.1.227). Catalysed by UDP-N-acetylglucosamine--N-acetylmuramyl-(pentapeptide) pyrophosphoryl-undecaprenol N-acetylglucosamine transferase: murG.
- UDP-N-acetyl-3-(1-carboxyvinyl)-D-glucosamine => UDP-N-acetylmuramate. UDP-N-acetylmuramate + NADP+ <=> UDP-N-acetyl-3-(1-carboxyvinyl)-D-glucosamine + NADPH + H+ (R03192, EC 1.3.1.98). Catalysed by UDP-N-acetylmuramate dehydrogenase: murB.
- D-Alanine <=> D-Alanyl-D-alanine. ATP + 2 D-Alanine <=> ADP + Orthophosphate + D-Alanyl-D-alanine (R01150, EC 6.3.2.4). Catalysed by D-alanine-D-alanine ligase: IMF26_00190, IMF26_03640, IMF26_05455, IMF26_05715.
- trans,trans-Farnesyl diphosphate => di-trans,poly-cis-Undecaprenyl diphosphate. trans,trans-Farnesyl diphosphate + 8 Isopentenyl diphosphate <=> di-trans,poly-cis-Undecaprenyl diphosphate + 8 Diphosphate (R06447, EC 2.5.1.31). Catalysed by undecaprenyl diphosphate synthase: uppS (IMF26_00515).

## Other genes on the map
- ftsW (IMF26_10960): peptidoglycan glycosyltransferase [K03588; EC 2.4.99.28]
- mrdA (IMF26_08080): penicillin-binding protein 2 [K05515; EC 3.4.16.4]
- rodA (IMF26_08100): peptidoglycan glycosyltransferase [K05837; EC 2.4.99.28]
